Pyrroloquinoline quinone biosynthesis in Nitrincola tapanii

Class: Cofactor biosynthesis. Proteins placed by automatic annotation (unreviewed entries).

Member: pyrroloquinoline-quinone synthase (EC 1.3.3.11). Genes: pqqC (E1H14_01300, A0A5A9W8R4)
  6-(2-amino-2-carboxyethyl)-7,8-dioxo-1,2,3,4,7,8-hexahydroquinoline-2,4-dicarboxylate + 3 O2 = pyrroloquinoline quinone + 2 H2O2 + 2 H2O + H(+) [RHEA:10692]
Member: PqqA peptide cyclase (EC 1.21.98.4). Genes: pqqE (E1H14_01310, A0A5A9WAD8)
  [PQQ precursor protein] + S-adenosyl-L-methionine = E-Y cross-linked-[PQQ precursor protein] + 5'-deoxyadenosine + L-methionine + H(+) [RHEA:56836]
Other members. Genes: pqqD (E1H14_01305, A0A5A9W6G7), pqqA (E1H14_01290, A0A5A9W7Z9), pqqB (E1H14_01295, A0A5A9W8E2)
